Organism: Daucus carota
Source: MapMan bin assignment (PLAZA 5.0)

Biotin subunit (2):
DCAR_002610, DCAR_023483

Biotin carboxyl carrier subunit (3):
DCAR_026006, DCAR_025421, DCAR_030000

Regulatory subunit (2):
DCAR_000426, DCAR_025484

MapMan bin: Lipid metabolism > fatty acid biosynthesis > acetyl-CoA carboxylation > polymeric acetyl-CoA carboxylase complex > BC-BCCP-BADC subcomplex
Identifier: 5.1.3.2.3
Parent bin: Lipid metabolism > fatty acid biosynthesis > acetyl-CoA carboxylation > polymeric acetyl-CoA carboxylase complex
Child terms with annotated genes: Lipid metabolism > fatty acid biosynthesis > acetyl-CoA carboxylation > polymeric acetyl-CoA carboxylase complex > BC-BCCP-BADC subcomplex > biotin carboxylase subunit (BC) (2); Lipid metabolism > fatty acid biosynthesis > acetyl-CoA carboxylation > polymeric acetyl-CoA carboxylase complex > BC-BCCP-BADC subcomplex > biotin carboxyl carrier subunit (BCCP) (3); Lipid metabolism > fatty acid biosynthesis > acetyl-CoA carboxylation > polymeric acetyl-CoA carboxylase complex > BC-BCCP-BADC subcomplex > regulatory subunit (BADC) (2)
